# Protein homeostasis > proteolysis > serine-type peptidase activities > mitochondrion Clp-type protease complex > proteolytic component ClpP2

Organism: Eragrostis curvula
Source: MapMan bin assignment (PLAZA 5.0)

Genes assigned to this bin (2):
- EJB05_46406
- EJB05_46422

Identifier: 19.4.2.8.1
Parent bin: Protein homeostasis > proteolysis > serine-type peptidase activities > mitochondrion Clp-type protease complex
